Terpenoid backbone biosynthesis - Exiguobacterium antarcticum
KEGG pathway ean00900
Organism: Exiguobacterium antarcticum (Prokaryotes > Bacteria > Bacilli > Exiguobacterium)
Genes are placed on KEGG's reference pathway by orthology. The organism may not use every step.
Class: Metabolism > Metabolism of terpenoids and polyketides

C5 isoprenoid biosynthesis, non-mevalonate pathway (module M00096, partly present):
Step 1: D-Glyceraldehyde 3-phosphate + Pyruvate <=> 1-Deoxy-D-xylulose 5-phosphate. Pyruvate + D-Glyceraldehyde 3-phosphate <=> 1-Deoxy-D-xylulose 5-phosphate + CO2 (R05636, EC 2.2.1.7). Catalysed by 1-deoxy-D-xylulose-5-phosphate synthase: dxs (Eab7_0877).
Step 2: 1-Deoxy-D-xylulose 5-phosphate => 2-C-Methyl-D-erythritol 4-phosphate. 2-C-Methyl-D-erythritol 4-phosphate + NADP+ <=> 1-Deoxy-D-xylulose 5-phosphate + NADPH + H+ (R05688, EC 1.1.1.267). Catalysed by 1-deoxy-D-xylulose-5-phosphate reductoisomerase: dxr (Eab7_1696).
Step 3: 2-C-Methyl-D-erythritol 4-phosphate => 4-(Cytidine 5'-diphospho)-2-C-methyl-D-erythritol. 2-C-Methyl-D-erythritol 4-phosphate + CTP <=> 4-(Cytidine 5'-diphospho)-2-C-methyl-D-erythritol + Diphosphate (R05633, EC 2.7.7.60). Catalysed by 2-C-methyl-D-erythritol 4-phosphate cytidylyltransferase: ispD (Eab7_0073).
Step 4: 4-(Cytidine 5'-diphospho)-2-C-methyl-D-erythritol => 2-Phospho-4-(cytidine 5'-diphospho)-2-C-methyl-D-erythritol. 4-(Cytidine 5'-diphospho)-2-C-methyl-D-erythritol + ATP <=> 2-Phospho-4-(cytidine 5'-diphospho)-2-C-methyl-D-erythritol + ADP (R05634, EC 2.7.1.148). Catalysed by 4-diphosphocytidyl-2-C-methyl-D-erythritol kinase: ispE (Eab7_0039).
Step 5: 2-Phospho-4-(cytidine 5'-diphospho)-2-C-methyl-D-erythritol => 2-C-Methyl-D-erythritol 2,4-cyclodiphosphate. 2-Phospho-4-(cytidine 5'-diphospho)-2-C-methyl-D-erythritol <=> 2-C-Methyl-D-erythritol 2,4-cyclodiphosphate + CMP (R05637, EC 4.6.1.12). Catalysed by 2-C-methyl-D-erythritol 2,4-cyclodiphosphate synthase: ispF (Eab7_0074).
Step 6: 2-C-Methyl-D-erythritol 2,4-cyclodiphosphate => 1-Hydroxy-2-methyl-2-butenyl 4-diphosphate. 2-C-Methyl-D-erythritol 2,4-cyclodiphosphate + 2 Reduced ferredoxin <=> 1-Hydroxy-2-methyl-2-butenyl 4-diphosphate + H2O + 2 Oxidized ferredoxin (R08689, EC 1.17.7.1). Catalysed by (E)-4-hydroxy-3-methylbut-2-enyl-diphosphate synthase: ispG (Eab7_0824). Alternatively: 1-Hydroxy-2-methyl-2-butenyl 4-diphosphate + H2O + Oxidized flavodoxin <=> 2-C-Methyl-D-erythritol 2,4-cyclodiphosphate + Reduced flavodoxin (R10859, EC 1.17.7.3). Catalysed by (E)-4-hydroxy-3-methylbut-2-enyl-diphosphate synthase: ispG.
Step 7: 1-Hydroxy-2-methyl-2-butenyl 4-diphosphate => Isopentenyl diphosphate. 1-Hydroxy-2-methyl-2-butenyl 4-diphosphate + 2 Reduced ferredoxin + 2 H+ <=> Isopentenyl diphosphate + 2 Oxidized ferredoxin + H2O (R05884, EC 1.17.7.4). Catalysed by 4-hydroxy-3-methylbut-2-en-1-yl diphosphate reductase: ispH (Eab7_0808).
Step 8: Isopentenyl diphosphate <=> Dimethylallyl diphosphate. Reaction R01123. No gene is listed for this step.

C10-C20 isoprenoid biosynthesis, bacteria (module M00364, partly present):
Step 1: Dimethylallyl diphosphate + Isopentenyl diphosphate => Geranyl diphosphate. Dimethylallyl diphosphate + Isopentenyl diphosphate <=> Diphosphate + Geranyl diphosphate (R01658, EC 2.5.1.1). Catalysed by geranylgeranyl diphosphate synthase, type II: Eab7_0876.
Step 2: Geranyl diphosphate + Isopentenyl diphosphate => trans,trans-Farnesyl diphosphate. Geranyl diphosphate + Isopentenyl diphosphate <=> Diphosphate + trans,trans-Farnesyl diphosphate (R02003, EC 2.5.1.10). Catalysed by geranylgeranyl diphosphate synthase, type II: Eab7_0876.
Step 3: trans,trans-Farnesyl diphosphate + Isopentenyl diphosphate => Geranylgeranyl diphosphate. trans,trans-Farnesyl diphosphate + Isopentenyl diphosphate <=> Diphosphate + Geranylgeranyl diphosphate (R02061, EC 2.5.1.29). Catalysed by geranylgeranyl diphosphate synthase, type II: Eab7_0876.

Further reactions:
  Acetyl-CoA <=> Acetoacetyl-CoA. 2 Acetyl-CoA <=> CoA + Acetoacetyl-CoA (R00238, EC 2.3.1.9). Catalysed by acetyl-CoA C-acetyltransferase: Eab7_1131.
  1-Hydroxy-2-methyl-2-butenyl 4-diphosphate => Dimethylallyl diphosphate. Dimethylallyl diphosphate + 2 Oxidized ferredoxin + H2O <=> 1-Hydroxy-2-methyl-2-butenyl 4-diphosphate + 2 Reduced ferredoxin + 2 H+ (R08210, EC 1.17.7.4). Catalysed by 4-hydroxy-3-methylbut-2-en-1-yl diphosphate reductase: ispH.
  trans,trans-Farnesyl diphosphate => di-trans,poly-cis-Undecaprenyl diphosphate. trans,trans-Farnesyl diphosphate + 8 Isopentenyl diphosphate <=> di-trans,poly-cis-Undecaprenyl diphosphate + 8 Diphosphate (R06447, EC 2.5.1.31). Catalysed by undecaprenyl diphosphate synthase: uppS (Eab7_1698).
  trans,trans-Farnesyl diphosphate => all-trans-Heptaprenyl diphosphate. trans,trans-Farnesyl diphosphate + 4 Isopentenyl diphosphate <=> all-trans-Heptaprenyl diphosphate + 4 Diphosphate (R09247, EC 2.5.1.30). Catalysed by heptaprenyl diphosphate synthase component 1: hepS (Eab7_1650); heptaprenyl diphosphate synthase component 2: hepT (Eab7_1648).
